Gut microbiome atlas model msp_1024: Benzoate degradation
Organism: uncultured Selenomonadales bacterium RUG048 (metagenomic species pangenome msp_1024)
7 reactions.
The model file names no subsystems; reactions are grouped by the subsystem or pathway that their identifiers have in BiGG, VMH, KEGG or MetaCyc, so a group may be only a fragment of its pathway.

1. Catechol:oxygen 2,3-oxidoreductase(decyclizing), EC 1.13.11.2
   O2 + Catechol -> H+ + 2-Hydroxymuconic semialdehyde  (cytosol)

2. Protocatechuate:oxygen 3,4-oxidoreductase (decyclizing), EC 1.13.11.3
   O2 + Protocatechuate -> 2 H+ + 3-Carboxy-cis,cis-muconate  (cytosol)

3. (S)-3-Hydroxybutanoyl-CoA:NADP+ oxidoreductase, EC 1.1.1.157
   NADPH + H+ + Acetoacetyl-CoA -> NADP + (S)-3-Hydroxybutyryl-CoA  (cytosol)

4. Glutaconyl-1-CoA carboxy-lyase, EC 4.1.1.70
   H+ + Glutaconyl-1-CoA -> CO2 + Crotonyl-CoA  (cytosol)

5. 4-Carboxymuconolactone carboxy-lyase, EC 4.1.1.44
   H+ + 4-Carboxymuconolactone <-> CO2 + 3-oxoadipate-enol-lactone  (cytosol)

6. 2,3-dihydroxybenzenesulfonate 2,3-dioxygenase, EC 1.13.11.2
   H2O + O2 + 3-Sulfocatechol -> 2 H+ + Sulfite + 2-Hydroxymuconate  (cytosol)

7. 4-oxalocrotonate tautomerase, EC 5.3.2.-
   2-Hydroxymuconate -> 4-Oxalocrotonate  (cytosol)